Organism: Liquorilactobacillus uvarum DSM 19971. Proteins placed by automatic annotation (unreviewed entries).

Sub-pathway: iminoaspartate from L-aspartate (oxidase route)
Step 1 of 1: L-aspartate oxidase (EC 1.4.3.16). Genes: FD20_GL002460 (A0A0R1Q6U2)
  L-aspartate + O2 = iminosuccinate + H2O2 [RHEA:25876]

Sub-pathway: nicotinate D-ribonucleotide from nicotinate
Step 1 of 1: nicotinate phosphoribosyltransferase (EC 6.3.4.21). Genes: FD20_GL001561 (A0A0R1PQS8), FD20_GL000943 (A0A0R1Q7I1)
  5-phospho-alpha-D-ribose 1-diphosphate + nicotinate + ATP + H2O = nicotinate beta-D-ribonucleotide + ADP + phosphate + diphosphate [RHEA:36163]

Sub-pathway: quinolinate from iminoaspartate
Step 1 of 1: quinolinate synthase (EC 2.5.1.72). Genes: nadA (FD20_GL002462, A0A0R1Q502)
  iminosuccinate + dihydroxyacetone phosphate = quinolinate + phosphate + 2 H2O + H(+) [RHEA:25888]

Sub-pathway: nicotinate D-ribonucleotide from quinolinate
Step 1 of 1: nicotinate-nucleotide diphosphorylase (carboxylating) (EC 2.4.2.19). Genes: FD20_GL002461 (A0A0R1Q947)
  nicotinate beta-D-ribonucleotide + CO2 + diphosphate = quinolinate + 5-phospho-alpha-D-ribose 1-diphosphate + 2 H(+) [RHEA:12733]

Sub-pathway: deamido-NAD(+) from nicotinate D-ribonucleotide
Step 1 of 1: nicotinate-nucleotide adenylyltransferase (EC 2.7.7.18). Genes: nadD (FD20_GL001333, A0A0R1Q1S4)
  nicotinate beta-D-ribonucleotide + ATP + H(+) = deamido-NAD(+) + diphosphate [RHEA:22860]

Sub-pathway: NAD(+) from deamido-NAD(+) (ammonia route)
Step 1 of 1: NAD(+) synthase (EC 6.3.1.5). Genes: nadE (FD20_GL001562, A0A0R1PXY5)
  deamido-NAD(+) + NH4(+) + ATP = AMP + diphosphate + NAD(+) + H(+) [RHEA:21188]

Pathway: NAD(+) biosynthesis (cofactor biosynthesis) in Liquorilactobacillus uvarum DSM 19971.
